L-arginine biosynthesis in Glaesserella australis

Class: Amino-acid biosynthesis. Proteins placed by automatic annotation (unreviewed entries).

Sub-pathway: N(2)-acetyl-L-ornithine from L-glutamate
Step 1 of 4: amino-acid N-acetyltransferase (EC 2.3.1.1); glutamate N-acetyltransferase (EC 2.3.1.35). Genes: argJ (C5N92_04520, A0A328BZI8)
  L-glutamate + acetyl-CoA = N-acetyl-L-glutamate + CoA + H(+) [RHEA:24292]
  N(2)-acetyl-L-ornithine + L-glutamate = N-acetyl-L-glutamate + L-ornithine [RHEA:15349]
Step 2 of 4: acetylglutamate kinase (EC 2.7.2.8). Genes: argB (C5N92_04525, A0A328BXS9)
  N-acetyl-L-glutamate + ATP = N-acetyl-L-glutamyl 5-phosphate + ADP [RHEA:14629]
Step 3 of 4: N-acetyl-gamma-glutamyl-phosphate reductase (EC 1.2.1.38). Genes: argC (C5N92_04515, A0A328C3G8)
  N-acetyl-L-glutamate 5-semialdehyde + phosphate + NADP(+) = N-acetyl-L-glutamyl 5-phosphate + NADPH + H(+) [RHEA:21588]
Step 4 of 4: acetylornithine transaminase (EC 2.6.1.11). Genes: argD (C5N92_04530, A0A328BZX8)
  N(2)-acetyl-L-ornithine + 2-oxoglutarate = N-acetyl-L-glutamate 5-semialdehyde + L-glutamate [RHEA:18049]

Sub-pathway: carbamoyl phosphate from bicarbonate
Step 1 of 1: carbamoyl-phosphate synthase (glutamine-hydrolyzing) (EC 6.3.5.5). Genes: carA (C5N92_05640, A0A328BZE6)
  hydrogencarbonate + L-glutamine + 2 ATP + H2O = carbamoyl phosphate + L-glutamate + 2 ADP + phosphate + 2 H(+) [RHEA:18633]
  L-glutamine + H2O = L-glutamate + NH4(+) [RHEA:15889]
Step 1 of 1: carbamoyl-phosphate synthase (glutamine-hydrolyzing) (EC 6.3.5.5); carbamoyl-phosphate synthase (ammonia) (EC 6.3.4.16). Genes: carB (C5N92_05655, A0A328C170)
  hydrogencarbonate + L-glutamine + 2 ATP + H2O = carbamoyl phosphate + L-glutamate + 2 ADP + phosphate + 2 H(+) [RHEA:18633]
  hydrogencarbonate + NH4(+) + 2 ATP = carbamoyl phosphate + 2 ADP + phosphate + 2 H(+) [RHEA:18029]

Sub-pathway: L-arginine from L-ornithine and carbamoyl phosphate
Step 2 of 3: argininosuccinate synthase (EC 6.3.4.5). Genes: argG (C5N92_01190, A0A328C3L9)
  L-citrulline + L-aspartate + ATP = 2-(N(omega)-L-arginino)succinate + AMP + diphosphate + H(+) [RHEA:10932]
Step 3 of 3: argininosuccinate lyase (EC 4.3.2.1). Genes: argH (C5N92_03925, A0A328C028)
  2-(N(omega)-L-arginino)succinate = fumarate + L-arginine [RHEA:24020]

Not placed at a step:
Other members. Genes: argR (C5N92_03445, A0A328C1L2)
